Citrate cycle (TCA cycle) in Thermococcus litoralis DSM 5473
Subsystem of KBase model GCF_000246985.2, a genome-scale metabolic model of Thermococcus litoralis DSM 5473. It holds 3 reactions and 2 genes.
The model file names no subsystems; reactions are grouped by the subsystem or pathway that their identifiers have in BiGG, VMH, KEGG or MetaCyc, so a group may be only a fragment of its pathway.

1. (S)-malate hydro-lyase (fumarate-forming) (rxn00799_c0), EC 4.2.1.2
   L-Malate <-> H2O + Fumarate  (cytosol)
   Genes: OCC_RS02060 and OCC_RS02065

2. Isocitrate:NAD+ oxidoreductase (decarboxylating) (rxn00505_c0), EC 1.1.1.286, 1.1.1.41
   NAD + Isocitrate -> NADH + CO2 + 2-Oxoglutarate  (cytosol)

3. Succinate:CoA ligase (ADP-forming) (rxn00285_c0), EC 6.2.1.5
   ATP + CoA + Succinate -> ADP + Phosphate + Succinyl-CoA  (cytosol)